7,8-dihydroneopterin triphosphate biosynthesis in Aspergillus chevalieri

Class: Cofactor biosynthesis. Proteins placed by automatic annotation (unreviewed entries).

Other members. Genes: ACHE_10947A (A0A7R7VEX4), GCH1 (ACHE_50727A, A0A7R7VSY3), ACHE_70711A (A0A7R7VX45)
